# Phytohormone action > auxin > perception and signal transduction > transcriptional repressor (IAA/AUX)

Organism: Physcomitrium patens
Source: MapMan bin assignment (MapMan store resource 542)

Genes assigned to this bin (2):
- pp3c24_6610v3.1
- pp3c8_14720v3.1

Identifier: 11.2.2.2
Parent bin: Phytohormone action > auxin > perception and signal transduction
